UDP-N-acetyl-alpha-D-glucosamine biosynthesis in Pedococcus cremeus

Class: Nucleotide-sugar biosynthesis. Proteins placed by automatic annotation (unreviewed entries).

Sub-pathway: UDP-N-acetyl-alpha-D-glucosamine from N-acetyl-alpha-D-glucosamine 1-phosphate
Step 1 of 1: UDP-N-acetylglucosamine diphosphorylase (EC 2.7.7.23); glucosamine-1-phosphate N-acetyltransferase (EC 2.3.1.157). Genes: glmU (SAMN05216199_0624, A0A1H9XVB6)
  N-acetyl-alpha-D-glucosamine 1-phosphate + UTP + H(+) = UDP-N-acetyl-alpha-D-glucosamine + diphosphate [RHEA:13509]
  alpha-D-glucosamine 1-phosphate + acetyl-CoA = N-acetyl-alpha-D-glucosamine 1-phosphate + CoA + H(+) [RHEA:13725]
